EMBL GEMs Rothia nasimurium PT 32, a genome-scale metabolic model of Rothia nasimurium PT 32: subsystems with one or two reactions
The model file names no subsystems; reactions are grouped by the subsystem or pathway that their identifiers have in BiGG, VMH, KEGG or MetaCyc, so a group may be only a fragment of its pathway.

PHAs Metabolism
- (R)-3-Hydroxyoctanoyl-[acyl-carrier protein] + Coenzyme A <-> Acyl carrier protein + (R)-Hydroxyoctanoyl-CoA in the cytosol. 3 Hydroxyacyl ACPCoA Transacylase, no gene assigned.
- 3-Oxooctanoyl-CoA + H+ + Nicotinamide adenine dinucleotide phosphate - reduced <-> Nicotinamide adenine dinucleotide phosphate + (R)-Hydroxyoctanoyl-CoA in the cytosol. 3R  3 Hydroxyacyl CoANADP oxidoreductase (EC 1.1.1.36), no gene assigned.

Benzoate degradation
- Coenzyme A + 3-Oxoadipyl-CoA -> Acetyl-CoA + Succinyl-CoA in the cytosol. 3-oxoadipyl-CoA thiolase (EC 2.3.1.174), encoded by WP_083091927.1.

Urea cycle and metabolism of amino groups
- 4-Aminobutanal + H2O + Nicotinamide adenine dinucleotide phosphate -> 4-Aminobutanoate + 2 H+ + Nicotinamide adenine dinucleotide phosphate - reduced in the cytosol. 4-Aminobutyraldehyde:NAD+ oxidoreductase (EC 1.2.1.3), encoded by WP_083093389.1.

Aminosugars metabolism
- N-Acetyl-D-glucosamine 6-phosphate <-> N-Acetyl-D-glucosamine 1-phosphate in the cytosol. Phosphoacetylglucosamine mutase (EC 5.4.2.3), encoded by WP_083090745.1.

Carbohydrate Metabolism
- (S)-2-Acetolactate + H+ -> CO2 + R Acetoin in the cytosol. Acetolactate decarboxylase (EC 4.1.1.5), encoded by WP_083091743.1.

Vitamins & Cofactor Biosynthesis
- Acyl carrier protein + H2O -> Apoprotein + H+ + Pantetheine 4'-phosphate in the cytosol. [acyl-carrier-protein] phosphodiesterase (EC 3.1.4.14), encoded by WP_083091795.1.

Propanoate metabolism
- ATP + Coenzyme A + Propionate (n-C3:0) -> AMP + Propanoyl-CoA + Diphosphate in the cytosol. Acetyl-CoA synthase (propionate) (EC 6.2.1.17), encoded by WP_083091496.1 or WP_083091913.1 or WP_083091987.1.
- Coenzyme A + Nicotinamide adenine dinucleotide + (S)-Methylmalonate semialdehyde -> CO2 + Nicotinamide adenine dinucleotide - reduced + Propanoyl-CoA in the cytosol. (S)-Methylmalonate semialdehyde:NAD+ oxidoreductase (CoA-propanoylating) (EC 1.2.1.27), encoded by WP_083092435.1.

IMP Biosynthesis
- 5-amino-1-(5-phospho-D-ribosyl)imidazole + CO2 <-> 5-amino-1-(5-phospho-D-ribosyl)imidazole-4-carboxylate + H+ in the cytosol. Phosphoribosylaminoimidazole carboxylase (EC 4.1.1.21), encoded by WP_083093262.1 or (WP_083091439.1 and WP_083093264.1) or (WP_083093262.1 and WP_083093264.1).

Ubiquinone Biosynthesis
- 2-Demethylmenaquinone 8 + S-Adenosyl-L-methionine + H+ -> S-Adenosyl-L-homocysteine + Menaquinol 8 in the cytosol. S-adenosylmethione:2-demthylmenaquinone methyltransferase (menaquinone 8), encoded by WP_083090796.1.

beta-Alanine metabolism
- Beta-Alanine + Pyruvate <-> L-Alanine + Malonate semialdehyde in the cytosol. B alanine pyruvate aminotransferase (EC 2.6.1.18), no gene assigned.

ATP-driven transport
- ATP [cytosol] + H2O [cytosol] + L-Arginine [extracellular space] -> ADP [cytosol] + L-Arginine [cytosol] + H+ [cytosol] + Phosphate [cytosol]. L-arginine transport via ABC system (EC 3.6.3.21), encoded by WP_083090797.1 and WP_083090798.1 and WP_083090799.1.
- ATP [cytosol] + H2O [cytosol] + Raffinose [extracellular space] -> ADP [cytosol] + H+ [cytosol] + Phosphate [cytosol] + Raffinose [cytosol]. Raffinose transport via ABC system (import), no gene assigned.

Alternate Carbon and Nitrogen source, Amines and Polyamines Metabolism
- Betaine aldehyde + H2O + Nicotinamide adenine dinucleotide phosphate -> Glycine betaine + 2 H+ + Nicotinamide adenine dinucleotide phosphate - reduced in the cytosol. Betaine-aldehyde dehydrogenase (EC 1.2.1.8), no gene assigned.

Coenzymes and prosthetic groups
- Dethiobiotin + 2 Sulfur -> Biotin + H+ + Hydrogen sulfide in the cytosol. Biotin synthase (EC 2.8.1.6), encoded by WP_083090934.1.

Aromatic Compounds Degradation, Toluene Pathway
- O2 + Catechol -> 2-Hydroxymuconate semialdehyde in the cytosol. Catechol 2 3 dioxygenase (EC 1.13.11.2), encoded by WP_083091904.1.
- H2O + 2-Hydroxymuconate semialdehyde -> Formate + 2 H+ + 2-Oxopent-4-enoate in the cytosol. 2 hydroxymuconic semi aldehyde (EC 3.7.1.9), no gene assigned.

Other Amino Acid Metabolism
- Choline + Nicotinamide adenine dinucleotide -> Betaine aldehyde + H+ + Nicotinamide adenine dinucleotide - reduced in the cytosol. Choline dehydrogenase (EC 1.1.1.1), encoded by WP_083091929.1.

Folate biosynthesis
- Dihydroneopterin -> Glycolaldehyde + 2 Amino 4 hydroxy 6 hydroxymethyl 7 8 dihydropteridine in the cytosol. Dihydroneopterin aldolase, no gene assigned.
- Chorismate + Ammonium -> 4-amino-4-deoxychorismate + H2O in the cytosol. PABB (EC 2.6.1.85), no gene assigned.

UTP/CTP de novo Synthesis
- (S)-Dihydroorotate + Menaquinone 6 <-> Orotate + Menaquinol 6 in the cytosol. DHORD3 (EC 1.3.3.1), encoded by WP_083091047.1.

Riboflavin metabolism
- GTP + 3 H2O -> Formate + 2 H+ + Diphosphate + 2 5 Diamino 6 hydroxy 4 5 phosphoribosylamino pyrimidine in the cytosol. GTP cyclohydrolase II, encoded by WP_083093113.1.
- H+ + H2O + 2 5 Diamino 6 hydroxy 4 5 phosphoribosylamino pyrimidine -> 5-Amino-6-(5'-phosphoribosylamino)uracil + Ammonium in the cytosol. Diaminohydroxyphosphoribosylaminopyrimidine deaminase, encoded by WP_083093081.1.

Valine, leucine and isoleucine degradation
- H2O + 2-Methylprop-2-enoyl-CoA -> (S)-3-Hydroxyisobutyryl-CoA in the cytosol. 3-hydroxyacyl-CoA dehydratase (3-hydroxyisobutyryl-CoA) (mitochondria) (EC 4.2.1.17), no gene assigned.

Fatty Acid Degradation
- ATP + Coenzyme A + Tetradecanoate (n-C14:0) -> AMP + Diphosphate + Tetradecanoyl-CoA (n-C14:0CoA) in the cytosol. Fatty acid  CoA ligase  tetradecanoate, encoded by WP_083090977.1 or WP_083092095.1.

Fatty Acid Metabolism
- ATP + 8 Coenzyme A + 7 Flavin adenine dinucleotide oxidized + 7 H2O + Hexadecanoate (n-C16:0) + 7 Nicotinamide adenine dinucleotide -> 8 Acetyl-CoA + AMP + 7 Flavin adenine dinucleotide reduced + 7 H+ + 7 Nicotinamide adenine dinucleotide - reduced + Diphosphate in the cytosol. Fatty acid oxidation (n-C16:0), no gene assigned.
- Dodecanoate (n-C12:0) + 3 H+ + Malonyl-CoA + 2 Nicotinamide adenine dinucleotide phosphate - reduced -> CO2 + Coenzyme A + H2O + 2 Nicotinamide adenine dinucleotide phosphate + Tetradecanoate (n-C14:0) in the cytosol. Fatty acid synthase  n C140 (EC 2.3.1.85), encoded by WP_083091227.1.

Fructose and mannose metabolism
- D-Fructose 1-phosphate <-> Dihydroxyacetone phosphate + D-Glyceraldehyde in the cytosol. D Fructose 1 phosphate D glyceraldehyde 3 phosphate lyase (EC 4.1.2.13), no gene assigned.
- Nicotinamide adenine dinucleotide + D-Sorbitol -> D-Fructose + H+ + Nicotinamide adenine dinucleotide - reduced in the cytosol. D sorbitol dehydrogenase  D fructose producing (EC 1.1.1.15), encoded by WP_083092388.1.

Methane metabolism
- Formate + Nicotinamide adenine dinucleotide -> CO2 + Nicotinamide adenine dinucleotide - reduced in the cytosol. Formate dehydrogenase (EC 1.2.1.2), encoded by WP_083090614.1 and WP_083090615.1.

Glycine, serine and threonine metabolism
- Glycine + H+ + Lipoylprotein -> CO2 + S Aminomethyldihydrolipoylprotein in the cytosol. Glycine-cleavage complex (EC 1.4.4.2), encoded by WP_083090871.1.

One carbon pool by folate
- 5,6,7,8-Tetrahydrofolate + S Aminomethyldihydrolipoylprotein -> 5,10-Methylenetetrahydrofolate + Ammonium + Dihydrolipolprotein in the cytosol. Glycine cleavage complex (EC 2.1.2.10), encoded by WP_083090870.1.

Glyoxylate and dicarboxylate metabolism
- Glyoxylate + H2O + Nicotinamide adenine dinucleotide -> 2 H+ + Nicotinamide adenine dinucleotide - reduced + Oxalate in the cytosol. Glyoxylate oxidase, encoded by WP_083091930.1 or WP_083093389.1.

Glycerolipid metabolism
- D-Glyceraldehyde + H2O + Nicotinamide adenine dinucleotide -> (R)-Glycerate + 2 H+ + Nicotinamide adenine dinucleotide - reduced in the cytosol. D-Glyceraldehyde dehydrogenase (EC 1.2.1.3), encoded by WP_083091930.1 or WP_083093389.1.

Glyoxylate Metabolism
- ATP + (R)-Glycerate -> 3-Phospho-D-glycerate + ADP + H+ in the cytosol. Glycerate kinase (EC 2.7.1.31), encoded by WP_083090553.1 or WP_083090978.1.
- ATP + Coenzyme A + Oxalate -> AMP + Oxalyl-CoA + Diphosphate in the cytosol. OXACOAL (EC 6.2.1.8), no gene assigned.

Calvin cycle/Pentose phosphate pathway
- (R)-S-Lactoylglutathione <-> Reduced glutathione + Methylglyoxal in the cytosol. Glyoxalase I; Ni-dependent (EC 4.4.1.5), no gene assigned.

Glycine, serine, alanine, and threonine metabolism
- L-Homoserine + Nicotinamide adenine dinucleotide <-> L-Aspartate 4-semialdehyde + H+ + Nicotinamide adenine dinucleotide - reduced in the cytosol. HSDx (EC 1.1.1.3), encoded by WP_083093700.1.

Channel-type facilitator
- Potassium [cytosol] + H+ [extracellular space] -> H+ [cytosol] + Potassium [extracellular space]. Potassium transport out via proton antiport, encoded by WP_083090590.1 or WP_083090593.1 or WP_083090594.1 or WP_083090595.1.

Starch and sucrose metabolism
- H2O + Maltose -> 2 D-Glucose in the cytosol. Alpha glucosidase (EC 3.2.1.20), encoded by WP_083090696.1.

1 2 Propanediol Catabolism
- Coenzyme A + Nicotinamide adenine dinucleotide + Propanal <-> H+ + Nicotinamide adenine dinucleotide - reduced + Propanoyl-CoA in the cytosol. Methylmalonate-semialdehyde dehydrogenase (propanol) (EC 1.2.1.87), encoded by WP_083091911.1.

Inositol Metabolism
- Coenzyme A + Malonate semialdehyde + Nicotinamide adenine dinucleotide -> Acetyl-CoA + CO2 + Nicotinamide adenine dinucleotide - reduced in the cytosol. Methylmalonate-semialdehyde dehydrogenase (malonic semialdehyde) (EC 1.2.1.27), encoded by WP_083091911.1.

Nicotinate and nicotinamide metabolism
- H+ + Nicotinate + 5-Phospho-alpha-D-ribose 1-diphosphate -> Nicotinate D-ribonucleotide + Diphosphate in the cytosol. NAPRTase (EC 2.4.2.11), encoded by WP_083091405.1.

Purine metabolism
- ATP + IDP -> ADP + ITP in the cytosol. Nucleoside diphosphate kinase  ATPIDP (EC 2.7.4.6), encoded by WP_083091179.1.

Biomass and maintenance functions
- ATP + H2O -> ADP + H+ + Phosphate in the cytosol. Nucleoside-triphosphatase (ATP) (EC 3.6.4.9), encoded by WP_083090509.1 or WP_083091018.1 or WP_083093742.1.
- ATP + H2O -> ADP + H+ + Phosphate in the cytosol. ATP maintenance requirement (EC 3.6.1.15, 3.6.1.3, 3.6.1.5), spontaneous (no gene).

Photorespiration/Glyoxylate Degredation
- H+ + Oxalate -> CO2 + Formate in the cytosol. Oxalate decarboxylase (EC 4.1.1.2), no gene assigned.

Aromatic Acid Breakdown
- Phenylacetic acid [extracellular space] <-> Phenylacetic acid [periplasm]. Phenylacetic acid transport via outer membrane porin, encoded by WP_083092453.1.

Gluconeogenesis
- H+ + Pyruvate + Lipoamide -> CO2 + S-Acetyldihydrolipoamide in the cytosol. Pyruvate dehydrogenase (lipoamide) (EC 1.2.4.1), encoded by WP_083092102.1 and WP_083092103.1.
- Coenzyme A + S-Acetyldihydrolipoamide <-> Acetyl-CoA + Dihydrolipoamide in the cytosol. Pyruvate dehydrogenase (dihydrolipoamide) reversible (EC 2.3.1.12), no gene assigned.

Respiration
- ATP + Diphosphate -> ADP + Inorganic triphosphate in the cytosol. Polyphosphate kinase, encoded by WP_083090744.1 or WP_083090831.1.
- ATP + Phosphate -> ADP + Diphosphate in the cytosol. Polyphosphate kinase, encoded by WP_083090744.1.

CoA Biosynthesis
- D-4'-Phosphopantothenate + ATP + L-Cysteine -> N-((R)-4-Phosphopantothenoyl)-L-cysteine + AMP + H+ + Diphosphate in the cytosol. 4'-Phosphopantothenate:L-cysteine ligase (EC 6.3.2.5), encoded by WP_083091071.1.

Raffinose Metabolism
- H2O + Raffinose -> D-Fructose + Melibiose in the cytosol. Raffinose hydrolyzing enzyme (EC 3.2.1.26), encoded by WP_083090853.1 or WP_083092493.1.

Alternate Carbon source
- H2O + Raffinose -> D-Fructose + Melibiose in the periplasm. Raffinose hydrolase (EC 3.2.1.26), encoded by WP_083092493.1.

Nucleotides
- ATP + H+ + Sulfate -> Adenosine 5'-phosphosulfate + Diphosphate in the cytosol. Sulfate adenylyltransferase (EC 2.7.7.4), encoded by WP_083091189.1 and WP_083091190.1.

Secondary transporters
- H+ [extracellular space] + D-Sorbitol [extracellular space] -> H+ [cytosol] + D-Sorbitol [cytosol]. D sorbitol transport in via proton symport, no gene assigned.

Cofactor Metabolism
- Isochorismate + Succinic semialdehyde -> 2-Succinyl-6-hydroxy-2,4-cyclohexadiene-1-carboxylate + Pyruvate in the cytosol. SHCHCS, encoded by WP_083090859.1.
- Fe2+ + Sirohydrochlorin 2 -> 2 H+ + Siroheme in the cytosol. SHCHF2, encoded by WP_083091185.1.

Lipopolysaccharide biosynthesis
- DTDP-L-rhamnose + Nicotinamide adenine dinucleotide phosphate <-> DTDP-4-dehydro-6-deoxy-L-mannose + H+ + Nicotinamide adenine dinucleotide phosphate - reduced in the cytosol. DTDP-4-dehydrorhamnose reductase (EC 1.1.1.133), encoded by WP_083093342.1.

Cofactor and Prosthetic Group Metabolism
- Hydrogen peroxide + Reduced thioredoxin -> 2 H2O + Oxidized thioredoxin in the cytosol. Hydrogen peroxide reductase (thioredoxin) (EC 1.11.1.16), encoded by (WP_083090567.1 and WP_083091308.1) or (WP_083090861.1 and WP_083091308.1).

Nucleotide interconversion
- DUMP + Reduced FMN + 5,10-Methylenetetrahydrofolate -> DTMP + FMN + 5,6,7,8-Tetrahydrofolate in the cytosol. TMDSf (EC 2.1.1.45), no gene assigned.

Tryptophan metabolism
- 2-Oxoglutarate + L-Tryptophan <-> L-Glutamate + Indolepyruvate in the cytosol. Tryptophan transaminase (EC 2.6.1.27), encoded by WP_083091943.1 or WP_083092242.1 or WP_083092510.1.

Aminosugar metabolism
- H2O + UDP-N-acetyl-D-glucosamine -> N-Acetyl-D-mannosamine + H+ + UDP in the cytosol. UDP-N-acetyl-D-glucosamine 2-epimerase (Hydrolysis) (EC 5.1.3.7), encoded by WP_083092022.1.